Trans-cinnamate biosynthesis in Castanea mollissima

Class: Phenylpropanoid metabolism. Proteins placed by automatic annotation (unreviewed entries).

Sub-pathway: trans-cinnamate from L-phenylalanine
Step 1 of 1: phenylalanine ammonia-lyase (EC 4.3.1.24); phenylalanine/tyrosine ammonia-lyase (EC 4.3.1.25). Genes: PAL (A0A1L3A5V7), CMV_023250 (A0A8J4QQP3), CMV_016536 (A0A8J4QTN8), CMV_004802 (A0A8J4RXV2), CMV_004529 (A0A8J4RY66), CMV_016535 (A0A8J4VF14), CMV_012627 (A0A8J4VMT6)
  L-phenylalanine = (E)-cinnamate + NH4(+) [RHEA:21384]
